Lipoate biosynthesis in Methyloligella GL2

Genome GCF_013341275.1 (Alphaproteobacteria); 2 of 3 orthologous groups present.

- LipA, Lipoate synthase (COG0320; EC 2.8.1.8): HT051_RS08505 (WP_174541636.1, 320 aa)
  [[Fe-S] cluster scaffold protein carrying a second [4Fe-4S](2+) cluster] + N(6)-octanoyl-L-lysyl-[protein] + 2 oxidized [2Fe-2S]-[ferredoxin] + 2 S-adenosyl-L-methionine + 4 H(+) = [[Fe-S] cluster scaffold protein] + N(6)-[(R)-dihydrolipoyl]-L-lysyl-[protein] + 4 Fe(3+) + 2 hydrogen sulfide + 2 5'-deoxyadenosine + 2 L-methionine + 2 reduced [2Fe-2S]-[ferredoxin]
- LipB, Lipoate-protein ligase B (COG0321; EC 2.3.1.181): HT051_RS08020 (WP_246810020.1, 238 aa)
  octanoyl-[ACP] + L-lysyl-[protein] = N(6)-octanoyl-L-lysyl-[protein] + holo-[ACP] + H(+)
Not found in this genome: LplA (COG0095)
